Pentose and glucuronate interconversions in Enemella dayhoffiae
Subsystem of 2016507.3 (emmamglass/ProbioticsAndWomensHealth), a genome-scale metabolic model of Enemella dayhoffiae. It holds 8 reactions and 12 genes.
The model file names no subsystems; reactions are grouped by the subsystem or pathway that their identifiers have in BiGG, VMH, KEGG or MetaCyc, so a group may be only a fragment of its pathway.
Gene identifiers with a prefix, such as sld:T261_0279, appear to be sequence matches in KEGG and can belong to other species.

- 2,5-Dioxopentanoate + H2O + NADP ⇌ NADPH + 2-Oxoglutarate + 2 H+ in the cytosol. 2,5-dioxopentanoate:NADP+ 5-oxidoreductase (EC 1.2.1.26, 1.2.1.3), encoded by sld:T261_0279 or orn:DV701_00225.
- 2-keto-3-deoxygluconate + NAD ⇌ 2,5-Diketo-3-deoxy-D-gluconate + NADH + H+ in the cytosol. 2-Dehydro-3-deoxy-D-gluconate:NAD+ 5-oxidoreductase (EC 1.1.1.125, 1.1.1.127), encoded by abac:LuPra_01811 or kit:CFP65_7323.
- 5-Dehydro-4-deoxy-D-glucuronate ⇌ 2,5-Diketo-3-deoxy-D-gluconate in the cytosol. 5-Dehydro-4-deoxy-D-glucuronate ketol-isomerase (EC 5.3.1.17), encoded by prv:G7070_11025.
- Ribitol + NAD ⇌ alpha-D-Ribulose + NADH + H+ in the cytosol. Ribitol:NAD+ 2-oxidoreductase (EC 1.1.1.56), encoded by bju:BJ6T_27630.
- Xylitol + NAD ⇌ D-Lyxulose + NADH + H+ in the cytosol. 2,3-cis-polyol(DPN) dehydrogenase (C3-5) (EC 1.1.1.9), encoded by mthn:4412656_01657 or moy:CVS54_03535.
- ATP + D-Lyxulose ⇌ ADP + H+ + D-Xylulose5-phosphate in the cytosol. Xylulokinase (EC 2.7.1.17), encoded by mwa:E4K62_00205.
- UTP + Glucose-1-phosphate ⇌ PPi + UDP-glucose in the cytosol. GALU (EC 2.7.7.9), encoded by ars:ADJ73_16305 or dao:Desac_2149.
- beta-D-Xylose + NADP ⇌ D-Xylonolactone + NADPH + H+ in the cytosol. D-xylose:NADP+ 1-oxidoreductase (EC 1.1.1.179), encoded by pta:HPL003_12505.